Organism: Aquilegia coerulea
Source: AcoeruleaCyc enzyme list, placed on PMN pathways by enzyme name (computationally predicted pathway/genome database)

Reaction steps:
1. acetyl-CoA + 3-methyl-2-oxobutanoate + H2O => (2S)-2-isopropylmalate + coenzyme A + H+ (EC 2.3.3.13)
   enzyme: 2-isopropylmalate synthase, encoded by Aqcoe2G018900, Aqcoe1368s0001, Aqcoe4G129500, Aqcoe4G129300, Aqcoe7G012900
2. (2S)-2-isopropylmalate <=> 2-isopropylmaleate + H2O (EC 4.2.1.33)
   enzyme: (2S)-2-isopropylmalate hydro-lyase (2-isopropylmaleate-forming), encoded by Aqcoe5G015300, Aqcoe5G015800, Aqcoe5G385800, Aqcoe5G135900, Aqcoe7G093200, Aqcoe7G075900, Aqcoe7G006500
3. 2-isopropylmaleate + H2O <=> (2R,3S)-3-isopropylmalate (EC 4.2.1.33)
   enzyme: 3-isopropylmalate dehydratase, encoded by Aqcoe5G015300, Aqcoe5G015800, Aqcoe5G385800, Aqcoe5G135900, Aqcoe7G093200, Aqcoe7G075900, Aqcoe7G006500
4. (2R,3S)-3-isopropylmalate + NAD+ => (2S)-2-isopropyl-3-oxosuccinate + NADH + H+ (EC 1.1.1.85)
   enzyme: 3-isopropylmalate dehydrogenase, encoded by Aqcoe5G186800, Aqcoe6G292200, Aqcoe4G110400, Aqcoe7G221700, Aqcoe1G175700
5. H+ + (2S)-2-isopropyl-3-oxosuccinate => 4-methyl-2-oxopentanoate + CO2 (spontaneous)
6. L-glutamate + 4-methyl-2-oxopentanoate <=> L-leucine + 2-oxoglutarate (EC 2.6.1.6, 2.6.1.42)
   enzyme: leucine transaminase, encoded by Aqcoe5G063300, Aqcoe3G275900, Aqcoe4G265400, Aqcoe3G274600, Aqcoe4G223700, Aqcoe7G430100, Aqcoe7G150300, Aqcoe7G150500

Genes (25): Aqcoe2G018900, Aqcoe1368s0001, Aqcoe4G129500, Aqcoe4G129300, Aqcoe7G012900, Aqcoe5G015300, Aqcoe5G015800, Aqcoe5G385800, Aqcoe5G135900, Aqcoe7G093200, Aqcoe7G075900, Aqcoe7G006500, Aqcoe5G186800, Aqcoe6G292200, Aqcoe4G110400, Aqcoe7G221700, Aqcoe1G175700, Aqcoe5G063300, Aqcoe3G275900, Aqcoe4G265400, Aqcoe3G274600, Aqcoe4G223700, Aqcoe7G430100, Aqcoe7G150300, Aqcoe7G150500

This is the pathway L-leucine biosynthesis

Identifier: LEUSYN-PWY
Pathway class: L-leucine Biosynthesis
Part of: superpathway of branched chain amino acid biosynthesis
Linked pathways: 3-methyl-2-oxobutanoate -> L-valine biosynthesis
Evidence in the reference record: experimental

Summary (from the reference record of this pathway):
All three branched-chain amino acids, leucine, isoleucine and valine, are essential amino acids, which human and animals must obtain from their diet. The biosynthesis pathways in plants are largely inferred from microbial pathways. Valine and leucine are both derived from pyruvate. Their biosynthesis shares the same initial steps. On the other hand, isoleucine is derived from threonine. However, the isoleucine biosynthesis pathway is almost parallel to valine biosynthesis, except for its first step which involves a threonine deaminase. These two pathways share four common enzymes, each enzyme has dual substrate specificity. Many steps in the branched-chain amino acid biosynthesis pathways are commercially significant targets for herbicides. They include threonine deaminase, acetolactate synthase, and ketol-acid reductoisomerase. This pathway occurs in plastids.
